Organism: Durio zibethinus
Source: MapMan bin assignment (PLAZA 5.0)

Genes assigned to this bin (3):
- Duzib133G1072
- Duzib132G1198
- Duzib187G1323

MapMan bin: RNA biosynthesis > RNA polymerase II-dependent transcription > transcription co-activation > MEDIATOR complex > head module > component MED19
Identifier: 15.3.4.4.1.6
Parent bin: RNA biosynthesis > RNA polymerase II-dependent transcription > transcription co-activation > MEDIATOR complex > head module
